A KEGG organism pathway
Organism: Clostridium cadaveris (Prokaryotes > Bacteria > Clostridia > Clostridium)
The steps and any description are KEGG's general ones. This genome's genes are matched to them by orthology.

[Reaction sequence 1]
Step 1: Pantothenate => D-4'-Phosphopantothenate. ATP + Pantothenate <=> ADP + D-4'-Phosphopantothenate (R03018, EC 2.7.1.33). Catalysed by type III pantothenate kinase: KQH81_15885.
Step 2: D-4'-Phosphopantothenate => (R)-4'-Phosphopantothenoyl-L-cysteine. CTP + D-4'-Phosphopantothenate + L-Cysteine <=> CMP + Diphosphate + (R)-4'-Phosphopantothenoyl-L-cysteine (R04231, EC 6.3.2.5). Catalysed by phosphopantothenoylcysteine decarboxylase / phosphopantothenate---cysteine ligase: coaBC (KQH81_07615).
Step 3: (R)-4'-Phosphopantothenoyl-L-cysteine => Pantetheine 4'-phosphate. (R)-4'-Phosphopantothenoyl-L-cysteine <=> Pantetheine 4'-phosphate + CO2 (R03269, EC 4.1.1.36). Catalysed by phosphopantothenoylcysteine decarboxylase / phosphopantothenate---cysteine ligase: coaBC.
Step 4: Pantetheine 4'-phosphate <=> Dephospho-CoA. ATP + Pantetheine 4'-phosphate <=> Diphosphate + Dephospho-CoA (R03035, EC 2.7.7.3). Catalysed by pantetheine-phosphate adenylyltransferase: coaD (KQH81_07700).
Step 5: Dephospho-CoA => CoA. ATP + Dephospho-CoA <=> ADP + CoA (R00130, EC 2.7.1.24). Catalysed by dephospho-CoA kinase: coaE (KQH81_11390).

[Further reactions]
- L-Aspartate => beta-Alanine. L-Aspartate <=> beta-Alanine + CO2 (R00489, EC 4.1.1.11). Catalysed by aspartate 1-decarboxylase: KQH81_01515.
- (R)-Pantoate + beta-Alanine => Pantothenate. ATP + (R)-Pantoate + beta-Alanine <=> AMP + Diphosphate + Pantothenate (R02473, EC 6.3.2.1). Catalysed by pantoate--beta-alanine ligase: panC (KQH81_01510).
- 3-Aminopropanal => beta-Alanine. 3-Aminopropanal + NAD+ + H2O <=> beta-Alanine + NADH + H+ (R00904, EC 1.2.1.3). Catalysed by aldehyde dehydrogenase (NAD+): KQH81_14670.
- CoA + Apo-[acyl-carrier protein] => Acyl-carrier protein + Adenosine 3',5'-bisphosphate. CoA + Apo-[acyl-carrier protein] <=> Adenosine 3',5'-bisphosphate + Acyl-carrier protein (R01625, EC 2.7.8.-). Catalysed by 4'-phosphopantetheinyl transferase: KQH81_01425.
- Pantetheine => Pantetheine 4'-phosphate. ATP + Pantetheine <=> ADP + Pantetheine 4'-phosphate (R02971, EC 2.7.1.33). Catalysed by type III pantothenate kinase: KQH81_15885.
- N-((R)-Pantothenoyl)-L-cysteine => (R)-4'-Phosphopantothenoyl-L-cysteine. ATP + N-((R)-Pantothenoyl)-L-cysteine <=> ADP + (R)-4'-Phosphopantothenoyl-L-cysteine (R04391, EC 2.7.1.33). Catalysed by type III pantothenate kinase: KQH81_15885.

This pathway is Pantothenate and CoA biosynthesis - Clostridium cadaveris.
KEGG pathway ccaa00770
Class: Metabolism > Metabolism of cofactors and vitamins

[Modules complete in this genome]
- Coenzyme A biosynthesis, pantothenate => CoA (M00120)
